# Lipid metabolism > lipid degradation > glycerol metabolism > glycerol kinase

Organism: Amborella trichopoda
Source: MapMan bin assignment (PLAZA 5.0)

Genes assigned to this bin (2):
- ATR0767G098
- ATR0810G084

Identifier: 5.7.4.2
Parent bin: Lipid metabolism > lipid degradation > glycerol metabolism
